Oryzalexin A-F biosynthesis

Organism: Citrus sinensis
Source: Plant Reactome R-CSI-1119371; GO: diterpene phytoalexin biosynthetic process (GO:0051502)

Inferred computationally, by protein orthology, from the curated rice pathway; names of forms and residue numbers follow that pathway's proteins.

Part of: Secondary metabolism

Steps:

Reaction 1: ent-sandaracopimaradiene synthase
Inputs: ent-copalyl diphosphate
Outputs: ent-sandaracopimaradiene + PPi
Takes place in: plastid stroma
Enzyme or catalyst: orange1.1g004193m, carbon-oxygen lyase activity, acting on phosphates (EC 4.2.3)
Where:
  ent-copalyl diphosphate = 5beta,9alpha,10alpha-labda-8(20),13-dien-15-yl diphosphate
  ent-sandaracopimaradiene = ent-sandaracopimara-8(14),15-diene

Genes (1): orange1.1g004193m